# Nitrotoluene degradation - Stenotrophomonas rhizophila
KEGG pathway srh00633
Organism: Stenotrophomonas rhizophila (Prokaryotes > Bacteria > other Gammaproteobacteria > Stenotrophomonas)
The steps and any description are KEGG's general ones. This genome's genes are matched to them by orthology.
Class: Metabolism > Xenobiotics biodegradation and metabolism

Reactions:
- Trinitrotoluene => 4-Hydroxylamino-2,6-dinitrotoluene. Trinitrotoluene + 2 NADPH + 2 H+ <=> 4-Hydroxylamino-2,6-dinitrotoluene + 2 NADP+ + H2O (R08014, EC 1.-.-.-). Catalysed by N-ethylmaleimide reductase: BAY15_2101, BAY15_2208, BAY15_2256.
- Trinitrotoluene => 4-Hydroxylamino-2,6-dinitrotoluene. Trinitrotoluene + 2 NADH + 2 H+ <=> 4-Hydroxylamino-2,6-dinitrotoluene + 2 NAD+ + H2O (R08017, EC 1.-.-.-). Catalysed by N-ethylmaleimide reductase: BAY15_2101, BAY15_2208, BAY15_2256.
- Trinitrotoluene => 2-Hydroxylamino-4,6-dinitrotoluene. Trinitrotoluene + 2 NADH + 2 H+ <=> 2-Hydroxylamino-4,6-dinitrotoluene + 2 NAD+ + H2O (R08042, EC 1.-.-.-). Catalysed by N-ethylmaleimide reductase: BAY15_2101, BAY15_2208, BAY15_2256.
